One subsystem of EMBL GEMs Lysinimicrobium rhizosphaerae NBRC 109397, a genome-scale metabolic model of Lysinimicrobium rhizosphaerae NBRC 109397: 4 reactions and 2 genes.
The model file names no subsystems; reactions are grouped by the subsystem or pathway that their identifiers have in BiGG, VMH, KEGG or MetaCyc, so a group may be only a fragment of its pathway.

- H2O + Xylan (4 backbone units, 1 glcur side chain) <=> D-Glucuronate + Xylotetraose in the cytosol. Alpha-glucuronidase, de-branching xylan, no gene assigned.
- 3 H2O + Xylotetraose <=> 4 D-Xylose in the cytosol. Exo-xylosidase, encoded by WP_062311415.1 or WP_062313914.1.
- 2 H2O + Xylotriose <=> 3 D-Xylose in the cytosol. Exo-xylosidase, encoded by WP_062311415.1 or WP_062313914.1.
- H2O + Xylobiose <=> 2 D-Xylose in the cytosol. Exo-xylosidase, encoded by WP_062311415.1 or WP_062313914.1.

Subsystem: Xylan Metabolism